Organism: Chondrus crispus
Source: MapMan bin assignment (Mercator4 X4, Ensembl Plants 39)

Genes assigned to this bin (1):
- CHC_T00008984001 (TPR repeat-containing protein)

MapMan bin: Cell cycle > mitosis and meiosis > metaphase to anaphase transition > Anaphase-Promoting Complex/Cyclosome (APC/C)-dependent ubiquitination > APC/C E3 ubiquitin ligase complex > arc lamp subcomplex > APC8 component
Identifier: 13.3.4.1.1.2.4
Parent bin: Cell cycle > mitosis and meiosis > metaphase to anaphase transition > Anaphase-Promoting Complex/Cyclosome (APC/C)-dependent ubiquitination > APC/C E3 ubiquitin ligase complex > arc lamp subcomplex
